MapMan bin: Vesicle trafficking > multi-pathway trafficking regulation > clathrin coated vesicle (CCV) machinery > CCV plasma membrane detachment > dynamin (DRP2)
Species: Marchantia polymorpha
Database: MapMan bin assignment (MapMan store resource 538)
Identifier: 22.5.1.9.1
Parent bin: Vesicle trafficking > multi-pathway trafficking regulation > clathrin coated vesicle (CCV) machinery > CCV plasma membrane detachment

Genes assigned to this bin (1):
- mapoly0114s0021
